Alanine and aspartate metabolism in Oceanobacillus picturae strain S1
Subsystem of AGORA2 Oceanobacillus picturae strain S1, a genome-scale metabolic model of Oceanobacillus picturae strain S1, version 2.01. It holds 11 reactions and 15 genes.
Reactions are grouped by the subsystem they have in other AGORA2 strains.

- L-alanine + glyoxylate -> Glycine + Pyruvate in the cytoplasm. Alanine glyoxylate aminotransferase (irreversible) (EC 2.6.1.44), encoded by g.242144.CDS.3146 and unknown gene.
- L-alanine + H2O + NAD+ <-> H+ + NADH + Ammonium + Pyruvate in the cytoplasm. Alanine dehydrogenase (EC 1.4.1.1), encoded by g.242144.CDS.603.
- L-alanine <-> D-alanine in the cytoplasm. Alanine Racemase (EC 5.1.1.1), encoded by g.242144.CDS.2341 or g.242144.CDS.1894.
- 2 D-alanine + ATP -> ADP + D-Alanyl-D-alanine + H+ + phosphate in the cytoplasm. D-alanine--D-alanine ligase (EC 6.3.2.4), no gene assigned.
- D-alanine + FAD + H2O -> FADH2 + Ammonium + Pyruvate in the cytoplasm. D-Amino acid dehydrogenase (EC 1.4.99.1), encoded by g.242144.CDS.68 or g.242144.CDS.1709.
- N-acetyl-L-aspartate(2-) + H2O -> Acetate + L-aspartate in the cytoplasm. N-Acetyl-L-Aspartate Amidohydrolase (EC 3.5.1.15), encoded by g.242144.CDS.3513 or g.242144.CDS.2824.
- L-aspartate + ATP + L-citrulline -> AMP + N(omega)-(L-Arginino)succinate + H+ + Diphosphate in the cytoplasm. Argininosuccinate Synthase (EC 6.3.4.5), encoded by g.242144.CDS.3744.
- N(omega)-(L-Arginino)succinate <-> L-arginine + Fumarate in the cytoplasm. Argininosuccinate Lyase (EC 4.3.2.1), encoded by g.242144.CDS.3429.
- L-aspartate + ATP + L-glutamine + H2O -> AMP + L-asparagine + L-glutamate + H+ + Diphosphate in the cytoplasm. Asparagine Synthase (Glutamine-Hydrolysing) (EC 6.3.5.4), encoded by g.242144.CDS.3440 or g.242144.CDS.1787.
- L-asparagine + H2O -> L-aspartate + Ammonium in the cytoplasm. L-Asparagine Amidohydrolase / Cyanoamino Acid Metabolism / Nitrogen Metabolism Ec:3.5.1.1 Ec:3.5.1.38, encoded by g.242144.CDS.152.
- 2-Oxoglutarate + L-aspartate <-> L-glutamate + Oxaloacetate in the cytoplasm. Aspartate Transaminase (EC 2.6.1.1), encoded by g.242144.CDS.580 or g.242144.CDS.1865.